Organism: Tripterygium wilfordii
Source: MapMan bin assignment (PLAZA 5.0)

Genes assigned to this bin (6):
TWI79G0038, TWI15G0948, TWI63G1671, TWI81G0512, TWI34G1203, TWI60G1438

MapMan bin: Protein biosynthesis > translation elongation > eEF5 poly-P/G elongation factor activity > poly-P/G elongation factor (eEF5/eIF5A)
Identifier: 17.5.3.1
Parent bin: Protein biosynthesis > translation elongation > eEF5 poly-P/G elongation factor activity
